Pathway: Carbon fixation in photosynthetic organisms - Paenibacillus beijingensis
KEGG pathway pbj00710
Organism: Paenibacillus beijingensis (Prokaryotes > Bacteria > Bacilli > Paenibacillus)
Derived from the reference map by orthology, which does not show that the pathway is active here.
Class: Metabolism > Energy metabolism

[CAM (Crassulacean acid metabolism), dark (module M00168, complete in this genome)]
(1) Phosphoenolpyruvate + CO2 => Oxaloacetate. Orthophosphate + Oxaloacetate <=> H2O + Phosphoenolpyruvate + CO2 (R00345, EC 4.1.1.31). Catalysed by phosphoenolpyruvate carboxylase: VN24_12930.
(2) Oxaloacetate => (S)-Malate. (S)-Malate + NAD+ <=> Oxaloacetate + NADH + H+ (R00342, EC 1.1.1.37). Catalysed by malate dehydrogenase: VN24_17360.

[Reductive pentose phosphate cycle (Calvin cycle) (module M00165, partly present)]
(1) CO2 + D-Ribulose 1,5-bisphosphate => 3-Phospho-D-glycerate. Reaction R00024. No gene is listed for this step.
(2) 3-Phospho-D-glycerate => 3-Phospho-D-glyceroyl phosphate. ATP + 3-Phospho-D-glycerate <=> ADP + 3-Phospho-D-glyceroyl phosphate (R01512, EC 2.7.2.3). Catalysed by phosphoglycerate kinase: pgk (VN24_11200).
(3) 3-Phospho-D-glyceroyl phosphate => D-Glyceraldehyde 3-phosphate. D-Glyceraldehyde 3-phosphate + Orthophosphate + NAD+ <=> 3-Phospho-D-glyceroyl phosphate + NADH + H+ (R01061, EC 1.2.1.12). Catalysed by glyceraldehyde 3-phosphate dehydrogenase (phosphorylating): VN24_06360, VN24_11195.
(4) D-Glyceraldehyde 3-phosphate <=> Glycerone phosphate (R01015, EC 5.3.1.1). Catalysed by triosephosphate isomerase (TIM): tpiA (VN24_11205).
(5) D-Glyceraldehyde 3-phosphate + Glycerone phosphate => D-Fructose 1,6-bisphosphate. D-Fructose 1,6-bisphosphate <=> Glycerone phosphate + D-Glyceraldehyde 3-phosphate (R01068, EC 4.1.2.13). Catalysed by fructose-bisphosphate aldolase, class II: kbaY (VN24_10920).
(6) D-Fructose 1,6-bisphosphate => D-Fructose 6-phosphate. D-Fructose 1,6-bisphosphate + H2O <=> D-Fructose 6-phosphate + Orthophosphate (R00762, EC 3.1.3.11). Catalysed by fructose-1,6-bisphosphatase II: glpX (VN24_02945).
(7) D-Fructose 6-phosphate + D-Glyceraldehyde 3-phosphate <=> D-Erythrose 4-phosphate + D-Xylulose 5-phosphate (R01067, EC 2.2.1.1). Catalysed by transketolase: VN24_02865, VN24_04680.
(8) D-Erythrose 4-phosphate + Glycerone phosphate => Sedoheptulose 1,7-bisphosphate. Sedoheptulose 1,7-bisphosphate <=> Glycerone phosphate + D-Erythrose 4-phosphate (R01829, EC 4.1.2.13). Catalysed by fructose-bisphosphate aldolase, class II: kbaY.
(9) From the product of step 7: D-Erythrose 4-phosphate + D-Fructose 6-phosphate => Sedoheptulose 7-phosphate + D-Glyceraldehyde 3-phosphate. Sedoheptulose 7-phosphate + D-Glyceraldehyde 3-phosphate <=> D-Erythrose 4-phosphate + D-Fructose 6-phosphate (R08575, EC 2.2.1.2). Catalysed by transaldolase: VN24_02940.
(10) From the product of step 8: Sedoheptulose 1,7-bisphosphate => Sedoheptulose 7-phosphate. Reaction R01845. No gene is listed for this step.
(11) Sedoheptulose 7-phosphate + D-Glyceraldehyde 3-phosphate <=> D-Ribose 5-phosphate + D-Xylulose 5-phosphate (R01641, EC 2.2.1.1). Catalysed by transketolase: VN24_02865, VN24_04680.
(12) D-Ribose 5-phosphate <=> D-Ribulose 5-phosphate (R01056, EC 5.3.1.6). Catalysed by ribose 5-phosphate isomerase A: VN24_08565; ribose 5-phosphate isomerase B: VN24_08320.
(13) From the product of step 11: D-Xylulose 5-phosphate => D-Ribulose 5-phosphate. D-Ribulose 5-phosphate <=> D-Xylulose 5-phosphate (R01529, EC 5.1.3.1). Catalysed by ribulose-phosphate 3-epimerase: VN24_20165.
(14) D-Ribulose 5-phosphate => D-Ribulose 1,5-bisphosphate. Reaction R01523. No gene is listed for this step.

[Modules complete in this genome]
- CAM (Crassulacean acid metabolism), dark (M00168)
